Hltf
Organism: Rattus norvegicus (translated from human by orthology)
Identifier: A0A8I6AF43

Regulation collected from pathway and interaction resources:
- Chfr inhibits Hltf [SIGNOR; PMID 20388495]
- Pgr induces transcription of Hltf [ARACNe-GTEx, ExTRI, GEREDB, NTNU.Curated, RegNetwork, TRED, TRRUST, DoRothEA confidence A; PMID 12890680, 18174357]
- A0A0G2JSI8 regulates transcription of Hltf [HTRIdb; PMID 20610535]
- E2f4 induces transcription of Hltf [DoRothEA-A, HOCOMOCO, HTRIdb, PAZAR, RegNetwork, TRED, DoRothEA confidence A; PMID 17531812]
- Binding partners, no direction known: Rad18 [HINT, IntAct; PMID 18316726, 18719106, 21396873]; Ube2n [HINT, IntAct; PMID 18316726, 18719106, 22904075]; Wbp4 [DOMINO, SPIKE; PMID 16055720]